# Cell cycle organisation > DNA replication > endoreduplication > somatic DNA topoisomerase VI complex > subunit TOP6A

Organism: Lonicera japonica
Source: MapMan bin assignment (PLAZA 5.0)

Genes assigned to this bin (1):
- Lj3A977T51

Identifier: 13.2.6.1.1
Parent bin: Cell cycle organisation > DNA replication > endoreduplication > somatic DNA topoisomerase VI complex
